Organism: Spirodela polyrhiza
Source: MapMan bin assignment (PLAZA 5.0)

Genes assigned to this bin (1):
- Spipo20G0024900

MapMan bin: RNA biosynthesis > RNA polymerase II-dependent transcription > RNA polymerase-II phosphorylation/dephosphorylation > CTDK-I protein kinase complex > catalytic component CDKC-1/CTK1
Identifier: 15.3.2.1.1
Parent bin: RNA biosynthesis > RNA polymerase II-dependent transcription > RNA polymerase-II phosphorylation/dephosphorylation > CTDK-I protein kinase complex
